Piscinibacter sakaiensis 201-F6

Carbohydrate-active enzymes of this genome, by CAZy family (locus or protein name [GenBank protein]).
Taxonomy ID: 1547922
Lineage: cellular organisms; Bacteria; Pseudomonadati; Pseudomonadota; Betaproteobacteria; Burkholderiales; Sphaerotilaceae; Piscinibacter
Glycoside Hydrolases (GH) in 24 proteins; GlycosylTransferases (GT) in 54 proteins; Polysaccharide Lyases (PL) in 7 proteins; Carbohydrate Esterases (CE) in 4 proteins; Carbohydrate-Binding Modules (CBM) in 11 proteins

GH3
  ACNH6H_21290 (NagZ) [XPJ04225.1]
GH13
  ACNH6H_24640 (TreS) [XPJ04854.1]
  ACNH6H_24625 (TreY) [XPJ04851.1]
  ACNH6H_24645 [XPJ04855.1]
GH15
  ACNH6H_01680 [XPJ00515.1]
GH23
  ACNH6H_13735 [XPJ02818.1]
  ACNH6H_17065 [XPJ05161.1]
  ACNH6H_08665 [XPJ01847.1]
  ACNH6H_06770 [XPJ01482.1]
GH23+CBM50+CBM50
  ACNH6H_21820 [XPJ04322.1]
GH65
  ACNH6H_16565 [XPJ03347.1]
GH73
  ACNH6H_06360 (FlgJ) [XPJ01401.1]
GH77
  ACNH6H_23565 (MalQ) [XPJ04648.1]
GH102
  ACNH6H_10305 [XPJ02159.1]
GH103
  ACNH6H_17080 [XPJ03440.1]
  ACNH6H_23140 (MltB) [XPJ04567.1]
  ACNH6H_24890 [XPJ04900.1]
GHnc
  ACNH6H_04360 [XPJ01030.1]
  ACNH6H_18010 [XPJ03618.1]
GT1
  ACNH6H_11590 [XPJ02409.1]
  ACNH6H_14560 [XPJ02973.1]
  ACNH6H_23985 (fragment) [XPJ04728.1]
GT2
  ACNH6H_17695 [XPJ03561.1]
  ACNH6H_17525 [XPJ03527.1]
  ACNH6H_23495 [XPJ04634.1]
  ACNH6H_24005 [XPJ04732.1]
  ACNH6H_11865 [XPJ02462.1]
  ACNH6H_16775 [XPJ03384.1]
  ACNH6H_05870 [XPJ01308.1]
  ACNH6H_17160 [XPJ03456.1]
  ACNH6H_05890 [XPJ01312.1]
  ACNH6H_17780 [XPJ03578.1]
GT4
  ACNH6H_17710 (GlgA) [XPJ03564.1]
  ACNH6H_23995 [XPJ04730.1]
  ACNH6H_05885 [XPJ01311.1]
  ACNH6H_10985 [XPJ02292.1]
  ACNH6H_05900 [XPJ01314.1]
  ACNH6H_14530 [XPJ02967.1]
  ACNH6H_16905 (SenB) [XPJ03409.1]
  ACNH6H_24000 [XPJ04731.1]
  ACNH6H_11850 [XPJ02459.1]
  ACNH6H_17765 [XPJ03575.1]
  ACNH6H_00075 [XPJ05039.1]
GT5
  ACNH6H_22815 (GlgA) [XPJ04506.1]
GT9
  ACNH6H_17705 (fragment) [XPJ03563.1]
  ACNH6H_05915 [XPJ01317.1]
  ACNH6H_10540 (WaaF) [XPJ02205.1]
  ACNH6H_17590 (WaaC) [XPJ03540.1]
GT19
  ACNH6H_22665 (LpxB) [XPJ05206.1]
GT20
  ACNH6H_11620 [XPJ02414.1]
GT28
  ACNH6H_14765 (MurG) [XPJ03010.1]
GT30
  ACNH6H_17595 [XPJ03541.1]
GT35
  ACNH6H_22805 [XPJ04504.1]
GT41
  ACNH6H_17115 [XPJ03447.1]
  ACNH6H_02395 [XPJ00656.1]
GT51
  ACNH6H_11025 [XPJ02300.1]
  ACNH6H_17605 [XPJ03543.1]
  ACNH6H_07075 [XPJ01535.1]
  ACNH6H_11550 [XPJ02401.1]
  ACNH6H_16150 [XPJ05146.1]
  ACNH6H_01975 [XPJ00572.1]
GT102
  ACNH6H_02390 (fragment) [XPJ00655.1]
  ACNH6H_17155 (fragment) [XPJ03455.1]
GT104
  ACNH6H_25270 (EarP) [XPJ04975.1]
GT107
  ACNH6H_14535 [XPJ02968.1]
GT116
  ACNH6H_17150 (fragment) [XPJ03454.1]
GT119
  ACNH6H_14760 (FtsW) [XPJ03009.1]
  ACNH6H_09890 (RodA) [XPJ02085.1]
GT133
  ACNH6H_00035 (fragment) [XPJ00203.1]
GTnc
  ACNH6H_00070 (fragment) [XPJ00210.1]
  ACNH6H_17700 [XPJ03562.1]
  ACNH6H_13270 [XPJ02732.1]
  ACNH6H_14500 [XPJ02961.1]
PL5
  ACNH6H_23375 [XPJ04610.1]
PL7
  ACNH6H_23320 [XPJ04599.1]
PL10
  ACNH6H_23335 (PelA) [XPJ04602.1]
PL15
  ACNH6H_23415 [XPJ04618.1]
PL17
  ACNH6H_23325 [XPJ04600.1]
PL18
  ACNH6H_23340 [XPJ04603.1]
PL44
  ACNH6H_23330 [XPJ04601.1]
CE4
  ACNH6H_05340 (PuuE) [XPJ05076.1]
  ACNH6H_17455 [XPJ03513.1]
CE11
  ACNH6H_16555 (LpxC) [XPJ03345.1]
CBM48+GH13
  ACNH6H_09990 (GlgB) [XPJ02104.1]
  ACNH6H_10340 (GlgX) [XPJ02166.1]
  ACNH6H_22800 (GlgX) [XPJ04503.1]
  ACNH6H_24650 (GlgB) [XPJ04856.1]
  ACNH6H_24630 (TreZ) [XPJ04852.1]
CBM50
  ACNH6H_00510 [XPJ00292.1]
  ACNH6H_17085 [XPJ03441.1]
  ACNH6H_13560 [XPJ05127.1]
  ACNH6H_21670 [XPJ04294.1]
CBM50+CEnc
  ACNH6H_17095 [XPJ03443.1]